EMBL GEMs Marinifilum fragile JCM 15579: Alternate Carbon Metabolism
Organism: Marinifilum fragile JCM 15579
63 reactions and 56 genes.
The model file names no subsystems; reactions are grouped by the subsystem or pathway that their identifiers have in BiGG, VMH, KEGG or MetaCyc, so a group may be only a fragment of its pathway.

- (S)-Propane-1,2-diol [extracellular space] <=> (S)-Propane-1,2-diol [cytosol]. S-Propane-1,2-diol facilitated transport, no gene assigned.
- H2O + 2-Hydroxyhepta-2-4-dienedioate => 2,4-Dihydroxyhept-2-enedioate in the cytosol. 2hh24dd hydratase, no gene assigned.
- 2,4-Dihydroxyhept-2-enedioate => Pyruvate + Succinic semialdehyde in the cytosol. 2,4-dihydroxyhept-2-ene-1,7-dioic acid aldolase (EC 4.1.2.52), no gene assigned.
- Methylisocitrate <=> Pyruvate + Succinate in the cytosol. Methylisocitrate lyase (EC 4.1.3.30), no gene assigned.
- 5-Dehydro-D-gluconate + H+ + NADPH <=> D-Gluconate + NADP+ in the cytosol. 5-dehydro-D-gluconate reductase (EC 1.1.1.69), encoded by WP_054717959.1.
- D-Ribulose 5-phosphate <=> D-Arabinose 5-phosphate in the cytosol. Arabinose-5-phosphate isomerase (EC 5.3.1.13), encoded by WP_054716843.1.
- Acetoacetate + Acetyl-CoA => Acetoacetyl-CoA + Acetate in the cytosol. Acetyl-CoA:acetoacetyl-CoA transferase (EC 2.8.3.8), encoded by WP_054718821.1 and WP_054718843.1.
- N-acetylmuramate 6-phosphate + H2O => N-Acetyl-D-glucosamine 6-phosphate + D-Lactate in the cytosol. N-acetylmuramate 6-phosphate hydrolase (EC 4.2.1.126), encoded by WP_054721020.1.
- D Arabinose <=> D-Ribulose in the cytosol. L-fucose isomerase (EC 5.3.1.3), encoded by WP_054722449.1.
- L-Arginine + H2O => L-Citrulline + Ammonium in the cytosol. Arginine deiminase (EC 3.5.3.6), encoded by WP_054722907.1.
- Acetyl-CoA + Butyrate (n-C4:0) => Acetate + Butanoyl-CoA in the cytosol. Acetyl-CoA:butyrate-CoA transferase (EC 2.8.3.8), encoded by (WP_054718821.1 and WP_054718843.1) or (WP_054718821.1 and WP_054722351.1).
- H2O + Cyclic diguanosine monophosphate => H+ + 5-Phosphoguanylyl(3->5)guanosine in the cytosol. 3,5-cyclic-nucleotide phosphodiesterase, encoded by WP_054713970.1 or WP_054714507.1 or WP_054718712.1 or WP_054719157.1.
- 2-Dehydro-3-deoxy-D-gluconate + ATP => 2-Dehydro-3-deoxy-D-gluconate 6-phosphate + ADP + H+ in the cytosol. 2-dehydro-3-deoxygluconokinase (EC 2.7.1.45), encoded by WP_054717716.1.
- D-tartrate => H2O + Oxaloacetate in the cytosol. D(-)-tartrate dehydratase (EC 4.2.1.81), encoded by WP_054718252.1.
- H2O + Oxaloacetate + Propanoyl-CoA => 2-Methylcitrate + CoA + H+ in the cytosol. 2-methylcitrate synthase (EC 2.3.3.5), encoded by WP_054721975.1.
- 2-Methylcitrate => Cis-2-Methylaconitate + H2O in the cytosol. 2-methylcitrate dehydratase (EC 4.2.1.79), no gene assigned.
- Cis-2-Methylaconitate + H2O <=> Methylisocitrate in the cytosol. 2-methylisocitrate dehydratase (EC 4.2.1.99), encoded by WP_054716105.1 or WP_054721520.1.
- H2O + Sucrose 6-phosphate => D-Fructose + D-Glucose 6-phosphate in the cytosol. Beta-fructofuranosidase (EC 3.2.1.26), encoded by WP_054722818.1.
- ATP + D-Fructose => ADP + D-Fructose 6-phosphate + H+ in the cytosol. Hexokinase (D-fructose:ATP) (EC 2.7.1.4), encoded by WP_054717177.1.
- D-Mannose 6-phosphate <=> D-Fructose 6-phosphate in the cytosol. Mannose-6-phosphate isomerase (EC 5.3.1.8), encoded by WP_054714204.1 or WP_054719254.1.
- D-Glucose 1-phosphate <=> D-Glucose 6-phosphate in the cytosol. Phosphoglucomutase (EC 5.4.2.5), encoded by WP_054719870.1 or WP_054721016.1.
- D-Glucose 6-phosphate + UDPglucose => H+ + Alpha,alpha'-Trehalose 6-phosphate + UDP in the cytosol. Alpha,alpha-trehalose-phosphate synthase (UDP-forming) (EC 2.4.1.15), no gene assigned.
- H2O + Alpha,alpha'-Trehalose 6-phosphate => D-Glucose 6-phosphate + D-Glucose in the cytosol. Trehalose-6-phosphate hydrolase (EC 3.2.1.93), encoded by WP_054719821.1.
- D-Glucosamine 6-phosphate + H2O => D-Fructose 6-phosphate + Ammonium in the cytosol. Glucosamine-6-phosphate deaminase (EC 3.5.99.6), encoded by WP_054715931.1.
- H2O + Melibiose => D-Galactose + D-Glucose in the cytosol. A-galactosidase (melibiose) (EC 3.2.1.22), encoded by WP_054719884.1.
- ATP + D-Galactose <=> ADP + Alpha-D-Galactose 1-phosphate + H+ in the cytosol. Galactokinase (EC 2.7.1.6), encoded by WP_054722743.1.
- Alpha-D-Galactose 1-phosphate + UDPglucose <=> D-Glucose 1-phosphate + UDPgalactose in the cytosol. UDPglucose--hexose-1-phosphate uridylyltransferase (EC 2.7.7.12), encoded by WP_054722745.1.
- UDPglucose <=> UDPgalactose in the cytosol. UDPglucose 4-epimerase (EC 5.1.3.2), encoded by WP_054715662.1 or WP_054717794.1 or WP_054722536.1 or WP_083464555.1 or WP_083464786.1.
- Galactitol 1-phosphate + NAD+ <=> H+ + NADH + D-Tagatose 6-phosphate in the cytosol. Galactitol-1-phosphate dehydrogenase (EC 1.1.1.251, 1.1.1.), no gene assigned.
- ATP + D-Tagatose 6-phosphate => ADP + H+ + D-Tagatose 1,6-biphosphate in the cytosol. Phosphofructokinase (EC 2.7.1.56), encoded by WP_054722377.1 or WP_083464553.1.
- D-Tagatose 1,6-biphosphate <=> Dihydroxyacetone phosphate + Glyceraldehyde 3-phosphate in the cytosol. Tagatose-bisphosphate aldolase (EC 4.1.2.40), no gene assigned.
- Dihydroxyacetone phosphate + H2O => Dihydroxyacetone + Phosphate in the cytosol. Alkaline phosphatase (EC 3.1.3.2), encoded by WP_083464585.1.
- Glycerol 3-phosphate + NADP+ <=> Dihydroxyacetone phosphate + H+ + NADPH in the cytosol. Glycerol-3-phosphate dehydrogenase (NADP) (EC 1.1.1.94), encoded by WP_054716883.1.
- ATP + Glycerol => ADP + Glycerol 3-phosphate + H+ in the cytosol. Glycerol kinase (EC 2.7.1.30), encoded by WP_054717611.1.
- ATP + D-Mannose => ADP + H+ + D-Mannose 6-phosphate in the cytosol. Hexokinase (D-mannose:ATP) (EC 2.7.1.7), no gene assigned.
- D-Mannose 1-phosphate <=> D-Mannose 6-phosphate in the cytosol. Phosphomannomutase (EC 5.4.2.8), encoded by WP_054720439.1.
- Hydroxypyruvate <=> 2-Hydroxy-3-oxopropanoate in the cytosol. Hydroxypyruvate isomerase (EC 5.3.1.22), no gene assigned.
- 2-Hydroxy-3-oxopropanoate + H+ + NADH <=> (R)-Glycerate + NAD+ in the cytosol. Tartronate semialdehyde reductase (EC 1.1.1.60), no gene assigned.
- H+ + Hydroxypyruvate + NADH => (R)-Glycerate + NAD+ in the cytosol. Hydroxypyruvate reductase (NADH) (EC 1.1.1.81), encoded by WP_054716353.1 or WP_054718682.1.
- Acetyl-CoA + Hexanoate (n-C6:0) => Acetate + Hexanoyl-CoA (n-C6:0CoA) in the cytosol. Acetyl-CoA:hexanoate-CoA transferase (EC 2.8.3.8), encoded by (WP_054718821.1 and WP_054718843.1) or (WP_054718821.1 and WP_054722351.1).
- Myo-Inositol + NADP+ <=> H+ + NADPH + 2-Inosose in the cytosol. Ketoinositol reductase, encoded by WP_054721347.1 or WP_054721362.1.
- H2O + Lactose => D-Galactose + D-Glucose in the cytosol. B-galactosidase (EC 3.2.1.23), encoded by WP_054718465.1 or WP_054719737.1.
- H2O + Lactose => D-Galactose + D-Glucose in the periplasm. B-galactosidase (EC 3.2.1.23), encoded by WP_054719737.1.
- H2O + Maltoheptaose => D-Glucose + Maltohexaose in the cytosol. Maltodextrin glucosidase (maltoheptaose) (EC 3.2.1.20), encoded by WP_054719884.1.
- H2O + Maltohexaose => D-Glucose + Maltopentaose in the cytosol. Maltodextrin glucosidase (maltohexaose) (EC 3.2.1.20), encoded by WP_054719884.1.
- H2O + Maltopentaose => D-Glucose + Maltotetraose in the cytosol. Maltodextrin glucosidase (maltopentaose) (EC 3.2.1.74), encoded by WP_054719884.1.
- H2O + Maltotetraose => D-Glucose + Maltotriose in the cytosol. Maltodextrin glucosidase (maltotetraose), encoded by WP_054719884.1.
- H2O + Maltotriose => D-Glucose + Maltose in the cytosol. Maltodextrin glucosidase (maltotriose) (EC 3.2.1.20), encoded by WP_054719884.1.
- Succinyl-CoA => (S)-Methylmalonyl-CoA in the cytosol. Methylmalonyl-CoA mutase, encoded by WP_054716483.1 or WP_054722691.1.
- H+ + (S)-Methylmalonyl-CoA => CO2 + Propanoyl-CoA in the cytosol. Methylmalonyl-CoA decarboxylase (EC 4.1.1.9), no gene assigned.
- Phosphate + Propanoyl-CoA => CoA + Propanoyl phosphate in the cytosol. Phosphate acetyltransferase (EC 2.3.1.8), no gene assigned.
- ADP + Propanoyl phosphate <=> ATP + Propionate (n-C3:0) in the cytosol. Propionate kinase (EC 2.7.2.15), encoded by WP_054720355.1.
- ATP + CoA + Propionate (n-C3:0) => ADP + Phosphate + Propanoyl-CoA in the cytosol. Acetate-CoA ligase (ADP-forming) (EC 6.2.1.13), no gene assigned.
- (R)-Methylmalonyl-CoA <=> (S)-Methylmalonyl-CoA in the cytosol. Methylmalonyl-CoA epimerase (EC 5.1.99.1), encoded by WP_054721465.1.
- Succinyl-CoA => (R)-Methylmalonyl-CoA in the cytosol. Methylmalonyl-CoA mutase (EC 5.4.99.2), encoded by WP_054716483.1 or WP_054722691.1.
- 2-Oxobutanoate + CoA => Formate + Propanoyl-CoA in the cytosol. 2-Oxobutanoate formate lyase (EC 2.3.1.54), encoded by WP_054721383.1 or (WP_054721246.1 and WP_083464643.1).
- ATP + CoA + Phenylacetic acid => AMP + Phenylacetyl-CoA + Diphosphate in the cytosol. Phenylacetate-CoA ligase (EC 6.2.1.30), encoded by WP_054721150.1.
- Alpha-D-Ribose 1-phosphate <=> Alpha-D-Ribose 5-phosphate in the cytosol. Phosphopentomutase (EC 5.4.2, 5.4.2.2, 5.4.2.7), encoded by WP_054718177.1.
- 2-Deoxy-D-ribose 1-phosphate <=> 2-Deoxy-D-ribose 5-phosphate in the cytosol. Phosphopentomutase 2 (deoxyribose) (EC 5.4.2.7), encoded by WP_054718177.1.
- 2-Deoxy-D-ribose 5-phosphate => Acetaldehyde + Glyceraldehyde 3-phosphate in the cytosol. Deoxyribose-phosphate aldolase (EC 4.1.2.4), encoded by WP_054715013.1.
- Acetaldehyde + H2O + NAD+ => Acetate + 2 H+ + NADH in the cytosol. Aldehyde dehydrogenase (acetaldehyde, NAD) (EC 1.2.1.5), encoded by WP_054715287.1.
- H2O + Sucrose => D-Fructose + D-Glucose in the cytosol. Sucrose hydrolyzing enzyme (EC 3.2.1.48), encoded by WP_054722818.1.
- (S)-3-Methyl-2-oxopentanoate + CoA + Ferredoxin (oxidized form 4:2) <=> CO2 + H+ + 2-Methylbutanoyl-CoA + Ferredoxin (reduced form 4:2) in the cytosol. 3-methyl-2-oxopentanoate dehydrogenase (ferredoxin), no gene assigned.

Genes: WP_054717959.1, WP_054716843.1, WP_054718821.1, WP_054718843.1, WP_054721020.1, WP_054715287.1, WP_083464585.1, WP_054722449.1, WP_054722907.1, WP_054722351.1, WP_054713970.1, WP_054714507.1, WP_054718712.1, WP_054719157.1, WP_054717716.1, WP_054715013.1, WP_054718252.1, WP_054722818.1, WP_054716883.1, WP_054715931.1, WP_054722743.1, WP_054719884.1, WP_054717611.1, WP_054717177.1, WP_054716353.1, WP_054718682.1, WP_054721347.1, WP_054721362.1, WP_054718465.1, WP_054719737.1, WP_054714204.1, WP_054719254.1, WP_054721975.1, WP_054716105.1, WP_054721520.1, WP_054721465.1, WP_054716483.1, WP_054722691.1, WP_054721383.1, WP_054721246.1, WP_083464643.1, WP_054721150.1, WP_054722377.1, WP_083464553.1, WP_054719870.1, WP_054721016.1, WP_054720439.1, WP_054720355.1, WP_054718177.1, WP_054719821.1, WP_054715662.1, WP_054717794.1, WP_054722536.1, WP_083464555.1, WP_083464786.1, WP_054722745.1